L-tyrosine biosynthesis in Anaerostipes rhamnosivorans

Class: Amino-acid biosynthesis. Proteins placed by automatic annotation (unreviewed entries).

Sub-pathway: (4-hydroxyphenyl)pyruvate from prephenate (NAD(+) route)
Step 1 of 1: prephenate dehydrogenase (EC 1.3.1.12). Genes: AR1Y2_1129 (A0A4P8IFD4)
  prephenate + NAD(+) = 3-(4-hydroxyphenyl)pyruvate + CO2 + NADH [RHEA:13869]
